A KEGG organism pathway
Organism: Crotalus tigris (Tiger rattlesnake) (Eukaryotes > Animals > Reptiles > Squamata)
Projected from a reference pathway through KEGG orthologs, so not all of it need apply to this organism.

[Interactions and regulation (reference wiring, genes placed by orthology)]
* The complex of WASF1 + ABI2 + BRK1 + NCKAP1/NCKAP1L + CYFIP1/CYFIP2 activates ARPC5L group (ARPC5L, ARPC5, ARPC4, ARPC3, ARPC1A, ARPC1B, ACTR3, ACTR3B, ACTR2, ARPC2).
* ARPC5L group activates ACTG1/ACTB/120305545 [ACTB_G1].
* WNT16 group (WNT16, WNT4, WNT1, WNT2B, WNT3, WNT3A, WNT5A, WNT5B, WNT6, WNT7B, WNT8B, WNT8A, WNT10B, WNT10A, WNT11, WNT9B, WNT9A, 120302774 [WNT7]) activates the complex of LRP5/LRP6 + FZD9 group (FZD9, FZD10, FZD2, FZD8, FZD5, FZD3, FZD7, FZD1, FZD4, FZD6).
* The complex of LRP5/LRP6 + FZD9 group activates DVL2/DVL3/DVL1.
* DVL2/DVL3/DVL1 inhibits the complex of GSK3B + AXIN1/AXIN2 + APC2/APC.
* CDH2 group (CDH2, CDH4, CDH5, CDH7, CDH10, CDH11, CDH12, CDH13, CDH15, CDH17, CDH18, CDH20, CDH26, CDH23, CDH22, 120302503 [CDH3], 120307459 [CDH19], 120302502 [CDH1]) dissociates from CTNND1/CTNND2 and CTNNB1.
* CTNND1/CTNND2 activates VAV3/VAV1/VAV2.
* CTNND1/CTNND2 inhibits RHOA/120297613 [RHOA].
* VAV3/VAV1/VAV2 activates CDC42 and RAC1 group (RAC1, RAC2, RAC3, 120303014 [RAC2]).
* RHOA/120297613 [RHOA] activates ROCK1/ROCK2.
* ROCK1/ROCK2 indirectly activates CHUK/IKBKB/IKBKG.
* CHUK/IKBKB/IKBKG phosphorylates NFKBIA.
* NFKBIA dissociates from the complex of NFKB1 + RELA.
* CTNNB1 indirectly activates CTNNB1.
* CTNNB1 dissociates from CTNNA3/CTNNA1/120308057 [CTNNA].
* CTNNB1 activates the complex of LEF1 group (LEF1, TCF7, TCF7L2, TCF7L1) + EP300/CREBBP.
* CTNNA3/CTNNA1/120308057 [CTNNA] inhibits CHUK/IKBKB/IKBKG.
* GSK3B inhibits CTNNB1 by phosphorylation.
* The complex of 120300281 [PCDHB]/120300295 [PCDHB] + 120300290 [PCDHGB] inhibits PTK2B and PTK2.
* PTK2B inhibits RAC1 group.
* PTK2B inhibits GSK3B by phosphorylation.
* RAC1 group activates WASF1.
* 120300290 [PCDHGB] inhibits CTNNB1.
* AXIN1/AXIN2 activates the complex of GSK3B + APC2/APC + CSNK1A1.
* PPP1R1B inhibits PPP1CB/PPP1CA/PPP1CC.
* CDH2 group binds CTNNB1, JUP and CTNND1/CTNND2.
* CDH2 group activates EGFR/ERBB2, FGFR1, MET, FLT4/KDR, IGF1R and PDGFRA/PDGFRB.
* CTNND1/CTNND2 activates ARHGAP35.
* ARHGAP35 inhibits RHOA/120297613 [RHOA].
* JUP binds CTNNA3/CTNNA1/120308057 [CTNNA].
* CTNNA3/CTNNA1/120308057 [CTNNA] binds LIMD1/WTIP, ACTG1/ACTB/120305545 [ACTB_G1] and FMN1 group (FMN1, AFDN, LIMA1, TJP1, VCL, ACTN1, ACTN4).
* CTNNA3/CTNNA1/120308057 [CTNNA] activates the complex of WWC1 + NF2/120309244 [NF2].
* LIMD1/WTIP indirectly activates the complex of TEAD3/TEAD2/TEAD1 + YAP1/WWTR1.
* LIMD1/WTIP inhibits the complex of LATS1/LATS2 + MOB1B.
* The complex of LATS1/LATS2 + MOB1B inhibits the complex of TEAD3/TEAD2/TEAD1 + YAP1/WWTR1 by phosphorylation.
* FMN1 group binds ACTG1/ACTB/120305545 [ACTB_G1].
* CTNNB1 binds CTNNA3/CTNNA1/120308057 [CTNNA].
* WWC1 activates the complex of LATS1/LATS2 + MOB1B.
* NF2/120309244 [NF2] activates the complex of SAV1 + STK3.
* The complex of SAV1 + STK3 activates LATS1/LATS2 by phosphorylation.
* PCDH1 group (PCDH1, PCDH11X, PCDH20, PCDH9, PCDH7) inhibits PPP1CB/PPP1CA/PPP1CC and CTNNB1.
* PCDH8 group (PCDH8, PCDH10, PCDH19, PCDH18, PCDH17, 120300176 [PCDH12_17_18], 120309730 [PCDH12_17_18]) indirectly activates the complex of GSK3B + APC2/APC + CSNK1A1.
* PCDH8 group activates TAOK1/TAOK2/TAOK3.
* PCDH8 group binds CDH2/CDH11.
* TAOK1/TAOK2/TAOK3 activates MAP2K3 by phosphorylation.
* MAP2K3 activates MAPK13 group (MAPK13, MAPK14, MAPK11, MAPK12) by phosphorylation.
* MAPK13 group activates the complex of CDH2 + PCDH8 group + TAOK1/TAOK2/TAOK3.
* EGFR/ERBB2 indirectly activates RRAS2 group (RRAS2, RRAS, MRAS, HRAS, KRAS, NRAS, 120304533 [KRAS]).
* RRAS2 group activates RAF1.
* RAF1 activates MAP2K1/MAP2K2 by phosphorylation.
* MAP2K1/MAP2K2 activates MAPK1/120304407 [ERK] by phosphorylation.
* PCDH8 group binds CDH2 and the complex of WASF1 + ABI2 + BRK1 + NCKAP1/NCKAP1L + CYFIP1/CYFIP2.
* The complex of WASF1 + ABI2 + BRK1 + NCKAP1/NCKAP1L + CYFIP1/CYFIP2 activates ARPC5L group.
* ACTG1/ACTB/120305545 [ACTB_G1] indirectly activates CDH2 and GABRA1 group (GABRA1, GABRB3, GABRB2, GABRD, GABRG2, GABRP, 120320180 [GABRB], 120317500 [GABRG], 120313254 [GABRQ]).
* PCDH8 group binds GABRA1 group.
* ERBIN inhibits SHOC2.
* SHOC2 activates RRAS2 group.
* PKP1 inhibits the complex of YWHAZ group (YWHAZ, YWHAQ, YWHAB, YWHAE, YWHAG) + YAP1/WWTR1.
* PKP2 indirectly activates YAP1/WWTR1.
* PCDH15 binds CDH23.
* CDH23 binds USH1C/USH1G.
* USH1C/USH1G binds MYO1B group (MYO1B, MYO1F, MYO1D, MYO1E, MYO1H, MYO1C, MYO7A, 120296842 [MYO1], 120302340 [MYO1], 120316997 [MYO1]).
* CDH23 binds PCDH15.
* PCDH15 binds the complex of LHFPL5 group (LHFPL5, LHFPL2, LHFPL6, LHFPL4, LHFPL3, 120299556 [LHFPL]) + TMIE + TMC4 group (TMC4, TMC2, TMC6, TMC3, TMC7, TMC5, TMC1).
* WNT16 group activates the complex of LRP5/LRP6 + FZD9 group.
* The complex of LRP5/LRP6 + FZD9 group indirectly activates CTNNB1.
* CTNNB1 activates the complex of LEF1 group + EP300/CREBBP.
* The complex of DSG2/120303839 [DSG4] + 120303759 [DSC2]/120303771 [DSC2] binds the complex of PKP3/PKP1/PKP2 + DSP + JUP.
* The complex of DSG2/120303839 [DSG4] + 120303759 [DSC2]/120303771 [DSC2] indirectly activates GJA1 and SCN3B group (SCN3B, SCN1B, SCN2B, SCN4B, 120299446 [SCN5A]).
* The complex of PKP3/PKP1/PKP2 + DSP + JUP binds KRT18 group (KRT18, KRT8, DES, VIM, 120307916 [KRT1], 120312785 [KRT1], 120312786 [KRT1], 120312795 [KRT1], 120312796 [KRT1], 120312797 [KRT1], 120312798 [KRT1], 120312801 [KRT1], 120312802 [KRT1], 120312805 [KRT1], 120312806 [KRT1], 120312807 [KRT1], 120312808 [KRT1], 120302929 [KRT2], 120302936 [KRT2], 120302937 [KRT2], 120302943 [KRT2], 120302946 [KRT2], 120302947 [KRT2], 120302948 [KRT2], 120302955 [KRT2], 120302956 [KRT2], 120302957 [KRT2], 120302972 [KRT2], 120302973 [KRT2], 120307915 [KRT2]).
* JUP inhibits CTNNB1.
* DCHS1 binds 120300278 [FAT4].
* 120300278 [FAT4] binds AMOTL1/AMOTL2, the complex of MPDZ + PALS1 and ATN1/RERE.
* CELSR3/CELSR2/CELSR1 binds the complex of CELSR3/CELSR2/CELSR1 + VANGL2/120319374 [VANGL].
* FAT1/FAT3/FAT2 binds ATN1/RERE, ABI2 group (ABI2, NCKAP1, NCKAP1L, CYFIP1, CYFIP2, BRK1, WASF1) and EVL/ENAH/VASP.
* VANGL2/120319374 [VANGL] activates PRICKLE1/120299171 [PRICKLE]/120318446 [PRICKLE].
* WNT5A/WNT5B/WNT11 activates the complex of CELSR3/CELSR2/CELSR1 + FZD9 group.
* The complex of CELSR3/CELSR2/CELSR1 + FZD9 group activates the complex of DVL2/DVL3/DVL1 + ANKRD6.
* The complex of DVL2/DVL3/DVL1 + ANKRD6 activates DAAM1/DAAM2.
* The complex of DVL2/DVL3/DVL1 + ANKRD6 indirectly activates RAC1 group.
* DAAM1/DAAM2 dissociates from RHOA/120297613 [RHOA].
* RHOA/120297613 [RHOA] indirectly activates MAPK9/MAPK8/120307740 [JNK].
* RAC1 group indirectly activates MAPK9/MAPK8/120307740 [JNK].

[Genes]
* WNT2B (120305485): protein Wnt-2b isoform X1 [K00182]
* WNT3 (120302728): proto-oncogene Wnt-3 [K00312]
* WNT3A (120318043): protein Wnt-3a [K00312]
* WNT4 (120318941): protein Wnt-4 [K00408]
* WNT5A (120310873): protein Wnt-5a [K00444]
* WNT5B (120314421): protein Wnt-5b isoform X1 [K00444]
* WNT6 (120318344): protein Wnt-6 isoform X1 [K00445]
* 120302774: protein Wnt-7a isoform X1 [K00572]
* WNT7B (120313086): protein Wnt-7b isoform X1 [K00572]
* WNT8B (120308924): protein Wnt-8b [K00714]
* WNT8A (120310619): protein Wnt-8a [K00714]
* WNT9B (120302782): protein Wnt-9b isoform X1 [K01064]
* WNT9A (120318062): protein Wnt-9a [K01064]
* WNT10B (120302347): protein Wnt-10b [K01357]
* WNT10A (120318341): protein Wnt-10a [K01357]
* WNT11 (120320102): LOW QUALITY PROTEIN: protein Wnt-11 [K01384]
* WNT16 (120308228): protein Wnt-16 isoform X1 [K01558]
* APC2 (120310733): adenomatous polyposis coli protein 2 [K02085]
* APC (120318588): adenomatous polyposis coli protein isoform X1 [K02085]
* CTNNB1 (120304952): catenin beta-1 isoform X1 [K02105]
* AXIN1 (120315608): axin-1 [K02157]
* FZD2 (120302763): frizzled-2 [K02235]
* FZD3 (120309113): frizzled-3 [K02329]
* DVL2 (120305693): segment polarity protein dishevelled homolog DVL-2 [K02353]
* DVL3 (120309699): segment polarity protein dishevelled homolog DVL-3 isoform X1 [K02353]
* DVL1 (120319017): segment polarity protein dishevelled homolog DVL-1 [K02353]
* FZD4 (120307815): frizzled-4 [K02354]
* FZD8 (120306029): LOW QUALITY PROTEIN: frizzled-8 [K02375]
* FZD5 (120312326): frizzled-5 [K02375]
* FZD6 (120301533): frizzled-6 [K02376]
* FZD7 (120313067): frizzled-7 [K02432]
* FZD1 (120314523): frizzled-1 [K02432]
* NFKB1 (120311338): nuclear factor NF-kappa-B p105 subunit isoform X1 [K02580]
* TCF7 (120305514): transcription factor 7 isoform X1 [K02620]
* HRAS (120302590): GTPase HRas [K02833]
* FZD9 (120309208): frizzled-9 [K02842]
* FZD10 (120314344): frizzled-10 [K02842]
* LRP5 (120302602): low-density lipoprotein receptor-related protein 5 isoform X1 [K03068]
* LRP6 (120313071): low-density lipoprotein receptor-related protein 6 [K03068]
* GSK3B (120318667): glycogen synthase kinase-3 beta isoform X1 [K03083; EC 2.7.11.26]
* WNT1 (120302344): proto-oncogene Wnt-1 [K03209]
* EGFR (120305219): epidermal growth factor receptor isoform X1 [K04361; EC 2.7.10.1]
* FGFR1 (120312914): fibroblast growth factor receptor 1 isoform X1 [K04362; EC 2.7.10.1]
* PDGFRA (120316828): platelet-derived growth factor receptor alpha [K04363; EC 2.7.10.1]
* RAF1 (120307629): RAF proto-oncogene serine/threonine-protein kinase isoform X1 [K04366; EC 2.7.11.1]
* MAP2K1 (120320137): dual specificity mitogen-activated protein kinase kinase 1 [K04368; EC 2.7.12.2]
* MAP2K2 (120305410): dual specificity mitogen-activated protein kinase kinase 2 [K04369; EC 2.7.12.2]
* MAPK1 (120303124): mitogen-activated protein kinase 1 [K04371; EC 2.7.11.24]
* 120304407: mitogen-activated protein kinase 1-like [K04371; EC 2.7.11.24]
* AXIN2 (120300006): axin-2 [K04385]
* RAC1 (120315742): ras-related C3 botulinum toxin substrate 1 [K04392]
* CDC42 (120318942): cell division control protein 42 [K04393]
* STK3 (120301531): serine/threonine-protein kinase 3 [K04412]
* TAOK1 (120296952): serine\/threonine-protein kinase TAO1 [K04429; EC 2.7.11.1]
* TAOK2 (120302279): serine\/threonine-protein kinase TAO2 isoform X1 [K04429; EC 2.7.11.1]
* TAOK3 (120303210): serine\/threonine-protein kinase TAO3 isoform X1 [K04429; EC 2.7.11.1]
* MAP2K3 (120315718): dual specificity mitogen-activated protein kinase kinase 3 isoform X1 [K04432; EC 2.7.12.2]
* 120307740: mitogen-activated protein kinase 10 isoform X1 [K04440; EC 2.7.11.24]
* MAPK9 (120317739): mitogen-activated protein kinase 9 isoform X1 [K04440; EC 2.7.11.24]
* MAPK8 (120319588): mitogen-activated protein kinase 8 isoform X1 [K04440; EC 2.7.11.24]
* MAPK13 (120298965): mitogen-activated protein kinase 13 [K04441; EC 2.7.11.24]
* MAPK14 (120298976): mitogen-activated protein kinase 14 isoform X1 [K04441; EC 2.7.11.24]
* MAPK11 (120306032): mitogen-activated protein kinase 11 isoform X1 [K04441; EC 2.7.11.24]
* MAPK12 (120306038): mitogen-activated protein kinase 12 isoform X1 [K04441; EC 2.7.11.24]
* CHUK (120309925): inhibitor of nuclear factor kappa-B kinase subunit alpha [K04467; EC 2.7.11.10]
* TCF7L1 (120313945): transcription factor 7-like 1 [K04490]
* TCF7L2 (120312245): transcription factor 7-like 2 isoform X1 [K04491]
* LEF1 (120308252): lymphoid enhancer-binding factor 1 isoform X1 [K04492]
* EP300 (120304682): histone acetyltransferase p300 [K04498; EC 2.3.1.48]
* CREBBP (120315672): CREB-binding protein isoform X1 [K04498; EC 2.3.1.48]
* PSEN1 (120303250): presenilin-1 isoform X1 [K04505; EC 3.4.23.-]
* VANGL2 (120315497): vang-like protein 2 [K04510]
* 120319374: vang-like protein 2-A [K04510]
* 120299171: LOW QUALITY PROTEIN: prickle-like protein 2 [K04511]
* PRICKLE1 (120306799): prickle-like protein 1 isoform X1 [K04511]
* 120318446: prickle planar cell polarity protein 3-like isoform X1 [K04511]
* DAAM1 (120297205): disheveled-associated activator of morphogenesis 1 isoform X1 [K04512]
* DAAM2 (120305360): disheveled-associated activator of morphogenesis 2 isoform X1 [K04512]
* 120297613: transforming protein RhoA-like [K04513]
* RHOA (120303980): transforming protein RhoA [K04513]
* ROCK1 (120301395): rho-associated protein kinase 1 isoform X1 [K04514; EC 2.7.11.39]
* PSEN2 (120307236): presenilin-2 isoform X1 [K04522; EC 3.4.23.-]
* CELSR1 (120307051): cadherin EGF LAG seven-pass G-type receptor 1 isoform X1 [K04600]
* CELSR2 (120298955): cadherin EGF LAG seven-pass G-type receptor 2 isoform X1 [K04601]
* CELSR3 (120308907): cadherin EGF LAG seven-pass G-type receptor 3 isoform X1 [K04602]
* NFKBIA (120311819): NF-kappa-B inhibitor alpha [K04734]
* RELA (120318476): transcription factor p65 isoform X1 [K04735]
* 120299446: sodium channel protein type 5 subunit alpha-like isoform X1 [K04838]
* SCN1B (120300057): sodium channel subunit beta-1 [K04845]
* SCN2B (120307255): voltage-gated sodium channel type II beta [K04846]
* SCN3B (120319556): voltage-gated sodium channel type III beta [K04847]
* SCN4B (120307256): sodium channel subunit beta-4 isoform X1 [K04848]
* ERBB2 (120315180): receptor tyrosine-protein kinase erbB-2 isoform X1 [K05083; EC 2.7.10.1]
* IGF1R (120316466): insulin-like growth factor 1 receptor isoform X1 [K05087; EC 2.7.10.1]
* PDGFRB (120306869): platelet-derived growth factor receptor beta [K05089; EC 2.7.10.1]
* FLT4 (120306860): vascular endothelial growth factor receptor 3 isoform X1 [K05097; EC 2.7.10.1]
* KDR (120316823): vascular endothelial growth factor receptor 2 [K05098; EC 2.7.10.1]
* MET (120305326): hepatocyte growth factor receptor isoform X1 [K05099; EC 2.7.10.1]
* RYK (120315551): tyrosine-protein kinase RYK isoform X1 [K05128; EC 2.7.10.1]
* GABRA1 (120308116): gamma-aminobutyric acid receptor subunit alpha-1 [K05175]
* GABRB3 (120307268): gamma-aminobutyric acid receptor subunit beta [K05181]
* GABRB2 (120308086): gamma-aminobutyric acid receptor subunit beta [K05181]
* 120320180: gamma-aminobutyric acid receptor subunit beta [K05181]
* GABRD (120319107): gamma-aminobutyric acid receptor subunit delta [K05184]
* GABRG2 (120308127): gamma-aminobutyric acid receptor subunit gamma [K05186]
* 120317500: gamma-aminobutyric acid receptor subunit gamma [K05186]
* GABRP (120301799): gamma-aminobutyric acid receptor subunit pi [K05189]
* 120313254: gamma-aminobutyric acid receptor subunit theta [K05192]
* ATN1 (120306106): atrophin-1 (dentatorubral-pallidoluysian atrophy protein) [K05626]
* RERE (120319104): arginine-glutamic acid dipeptide repeats protein isoform X1 [K05628]
* 120302502: B-cadherin-like [K05689]
* CTNND1 (120307033): catenin (cadherin-associated protein), delta 1 [K05690]
* CTNNA3 (120299636): catenin alpha-3 [K05691]
* 120308057: catenin alpha-2 isoform X1 [K05691]
* CTNNA1 (120318881): catenin alpha-1 [K05691]
* 120305545: actin, clone 302-like [K05692]
* ACTG1 (120309394): actin, cytoplasmic 2 [K05692]
* ACTB (120315823): actin, cytoplasmic 1 [K05692]
* ACTN1 (120299300): alpha-actinin-1 isoform X1 [K05699]
* ACTN4 (120317114): alpha-actinin-4 isoform X1 [K05699]
* VCL (120306423): vinculin isoform X1 [K05700]
* TJP1 (120306596): tight junction protein ZO-1 isoform X1 [K05701]
* AFDN (120310962): afadin [K05702]
* PTK2 (120304233): focal adhesion kinase 1 isoform X1 [K05725; EC 2.7.10.2]
* VAV3 (120301858): guanine nucleotide exchange factor VAV [K05730]
* VAV1 (120305436): guanine nucleotide exchange factor VAV [K05730]
* VAV2 (120310203): guanine nucleotide exchange factor VAV [K05730]
* ARHGAP35 (120299806): glucocorticoid receptor DNA-binding factor 1 [K05732]
* ENAH (120307223): enabled [K05746]
* CYFIP1 (120297230): cytoplasmic FMR1 interacting protein [K05749]
* CYFIP2 (120318146): cytoplasmic FMR1 interacting protein [K05749]
* NCKAP1 (120298613): NCK-associated protein 1 [K05750]
* NCKAP1L (120308542): NCK-associated protein 1 [K05750]
* ABI2 (120313172): abl interactor 2 [K05751]
* BRK1 (120303993): chromosome 3 open reading frame 10 [K05752]
* WASF1 (120311549): wiskott-Aldrich syndrome protein family member 1 isoform X1 [K05753]
* ARPC5L (120298866): actin-related protein 2\/3 complex subunit 5-like protein [K05754]
* ARPC5 (120314963): actin-related protein 2\/3 complex subunit 5 [K05754]
* ARPC4 (120313349): actin-related protein 2\/3 complex subunit 4 [K05755]
* ARPC3 (120316728): actin-related protein 2\/3 complex subunit 3 isoform X1 [K05756]
* ARPC1A (120315702): actin-related protein 2\/3 complex subunit 1A [K05757]
* ARPC1B (120315703): actin-related protein 2\/3 complex subunit 1B [K05757]
* ARPC2 (120307914): actin-related protein 2\/3 complex subunit 2 [K05758]
* PTK2B (120309118): protein-tyrosine kinase 2-beta isoform X1 [K05871; EC 2.7.10.2]
* PALS1 (120300626): MAGUK p55 subfamily member 5 [K06091]
* MPDZ (120313373): multiple PDZ domain protein [K06095]
* AMOTL1 (120310563): angiomotin like [K06104]
* AMOTL2 (120315556): angiomotin like [K06104]
* PSENEN (120300149): presenilin enhancer 2 [K06170]
* NCSTN (120315503): nicastrin [K06171]
* APH1A (120296681): gamma-secretase subunit APH-1 [K06172]
* 120319790: gamma-secretase subunit APH-1 [K06172]
* PPP1CB (120305346): serine/threonine-protein phosphatase PP1-beta catalytic subunit isoform X1 [K06269; EC 3.1.3.16]
* PPP1CA (120306948): serine/threonine-protein phosphatase PP1-alpha catalytic subunit [K06269; EC 3.1.3.16]
* PPP1CC (120316695): serine/threonine-protein phosphatase PP1-gamma catalytic subunit isoform X1 [K06269; EC 3.1.3.16]
* VASP (120316479): vasodilator-stimulated phosphoprotein isoform X1 [K06274]
* CDH5 (120300981): cadherin-5 [K06533]
* YWHAE (120319420): 14-3-3 protein epsilon [K06630]
* MOB1B (120311151): MOB kinase activator 1 [K06685]
* 120297076: disintegrin and metalloproteinase domain-containing protein 10-like isoform X1 [K06704; EC 3.4.24.81]
* ADAM10 (120306557): disintegrin and metalloproteinase domain-containing protein 10 isoform X1 [K06704; EC 3.4.24.81]
* CDH2 (120301916): cadherin-2 isoform X1 [K06736]
* 120302503: cadherin 3, type 1, P-cadherin [K06796]
* CDH4 (120309354): cadherin 4, type 1, R-cadherin [K06797]
* CDH7 (120307458): cadherin 7, type 2 [K06799]
* CDH10 (120301189): cadherin 10, type 2, T2-cadherin [K06802]
* CDH11 (120300956): cadherin 11, type 2, OB-cadherin [K06803]
* CDH12 (120309467): cadherin 12, type 2, N-cadherin 2 [K06804]
* CDH18 (120309471): cadherin 18, type 2 [K06805]
* 120307459: cadherin 19, type 2 [K06806]
* CDH20 (120313866): cadherin 20, type 2 [K06807]
* CDH13 (120313755): cadherin 13, H-cadherin [K06808]
* CDH15 (120302495): cadherin 15, M-cadherin [K06809]
* CDH17 (120310356): cadherin 17, LI cadherin [K06811]
* CDH22 (120307564): cadherin 22 [K06812]
* CDH23 (120297654): cadherin 23 [K06813]
* IKBKB (120318799): inhibitor of nuclear factor kappa-B kinase subunit beta [K07209; EC 2.7.11.10]
* IKBKG (120301305): NF-kappa-B essential modulator isoform X1 [K07210]
* GJA1 (120308066): gap junction alpha-1 protein [K07372]
* DSG2 (120303776): desmoglein-2 [K07597]
* 120303839: desmoglein 4 [K07599]
* 120303759: desmocollin-2-like isoform X1 [K07601]
* 120303771: desmocollin-1-like [K07601]
* 120307916: keratin, type I cytoskeletal 18-like isoform X1 [K07604]
* KRT18 (120308548): keratin, type I cytoskeletal 18 [K07604]
* 120312785: keratin, type I cytoskeletal 24-like [K07604]
* 120312786: keratin, type I cytoskeletal 10-like [K07604]
* 120312795: keratin, type I cytoskeletal 12-like [K07604]
* 120312796: keratin, type I cytoskeletal 24-like [K07604]
* 120312797: keratin, type I cytoskeletal 19-like [K07604]
* 120312798: keratin, type I cytoskeletal 23-like [K07604]
* 120312801: keratin, type I cytoskeletal 9-like [K07604]
* 120312802: keratin, type I cytoskeletal 19-like [K07604]
* 120312805: keratin, type I cytoskeletal 19-like isoform X1 [K07604]
* 120312806: keratin, type I cytoskeletal 14-like [K07604]
* 120312807: keratin, type I cytoskeletal 14-like [K07604]
* 120312808: keratin, type I cytoskeletal 17-like isoform X1 [K07604]
* 120302929: keratin, type II cytoskeletal cochleal-like [K07605]
* 120302936: keratin, type II cytoskeletal 5-like [K07605]
* 120302937: keratin, type II cytoskeletal 5-like [K07605]
* 120302943: keratin, type II cytoskeletal 4-like [K07605]
* 120302946: keratin, type II cytoskeletal 6A-like [K07605]
* 120302947: keratin, type II cytoskeletal 4-like [K07605]
* 120302948: keratin, type II cytoskeletal 6A-like isoform X1 [K07605]
* 120302955: keratin, type II cytoskeletal 4-like [K07605]
* 120302956: keratin, type II cytoskeletal 5-like [K07605]
* 120302957: keratin, type II cytoskeletal cochleal-like [K07605]
* 120302972: keratin, type II cytoskeletal 7-like [K07605]
* 120302973: keratin, type II cytoskeletal 5-like [K07605]
* 120307915: keratin, type II cytoskeletal 8-like isoform X1 [K07605]
* KRT8 (120308547): keratin, type II cytoskeletal 8 [K07605]
* VIM (120302669): vimentin [K07606]
* DES (120312988): desmin [K07610]
* 120304533: GTPase KRas [K07827]
* KRAS (120309804): GTPase KRas isoform X1 [K07827]
* NRAS (120314134): GTPase NRas [K07828]
* RRAS2 (120308479): ras-related protein R-Ras2 [K07830]
* RRAS (120313697): ras-related protein R-Ras isoform X1 [K07830]
* MRAS (120297109): ras-related protein M-Ras isoform X1 [K07831]
* 120303014: ras-related C3 botulinum toxin substrate 2 [K07860]
* RAC2 (120312420): ras-related C3 botulinum toxin substrate 2 [K07860]
* RAC3 (120308416): ras-related C3 botulinum toxin substrate 3 [K07861]
* LATS1 (120309546): serine\/threonine-protein kinase LATS1 isoform X1 [K08791; EC 2.7.11.1]
* LATS2 (120311686): serine\/threonine-protein kinase LATS2 isoform X1 [K08791; EC 2.7.11.1]
* CSNK1A1 (120312246): casein kinase I isoform X1 [K08957; EC 2.7.11.1]
* TEAD3 (120299038): transcriptional enhancer factor TEF-5 isoform X1 [K09448]
* TEAD2 (120304534): transcriptional enhancer factor TEF-4 isoform X1 [K09448]
* TEAD1 (120306692): transcriptional enhancer factor TEF-1 isoform X1 [K09448]
* JUP (120312811): junction plakoglobin [K10056]
* 120296842: unconventional myosin-Ig-like [K10356]
* MYO1B (120298336): unconventional myosin-Ib isoform X1 [K10356]
* MYO1F (120301347): unconventional myosin-If [K10356]
* 120302340: unconventional myosin-Ia-like isoform X1 [K10356]
* MYO1D (120302785): unconventional myosin-Id isoform X1 [K10356]
* MYO1E (120306559): unconventional myosin-Ie isoform X1 [K10356]
* MYO1H (120316769): unconventional myosin-Ih isoform X1 [K10356]
* 120316997: LOW QUALITY PROTEIN: unconventional myosin-Ie-like [K10356]
* MYO1C (120319418): unconventional myosin-Ic [K10356]
* MYO7A (120320245): unconventional myosin-VIIa isoform X1 [K10359]
* FMN1 (120307185): formin-1 isoform X1 [K10367]
* DSP (120311135): desmoplakin isoform X1 [K10381]
* PKP1 (120301770): plakophilin-1 [K10387]
* PKP2 (120307496): plakophilin-2 [K12642]
* ERBIN (120317980): erbb2-interacting protein [K12796]
* PPP1R1B (120315224): protein phosphatase 1 regulatory subunit 1B [K15494]
* YWHAZ (120301487): 14-3-3 protein beta/theta/zeta [K16197]
* YWHAQ (120302859): 14-3-3 protein beta/theta/zeta [K16197]
* YWHAB (120311616): 14-3-3 protein beta/theta/zeta [K16197]
* YWHAG (120304265): 14-3-3 protein gamma/eta [K16198]
* 120300281: protocadherin beta-16-like [K16494]
* 120300295: protocadherin beta-16-like isoform X1 [K16494]
* 120300290: protocadherin gamma subfamily B [K16496]
* PCDH1 (120300243): protocadherin delta 1 [K16498]
* PCDH11X (120302077): protocadherin delta 1 [K16498]
* PCDH20 (120303037): protocadherin delta 1 [K16498]
* PCDH9 (120308028): protocadherin delta 1 [K16498]
* PCDH7 (120311897): protocadherin delta 1 [K16498]
* PCDH8 (120296910): protocadherin 12/17/18, delta 2 [K16499]
* 120300176: protocadherin 12/17/18, delta 2 [K16499]
* PCDH10 (120300831): protocadherin 12/17/18, delta 2 [K16499]
* PCDH19 (120302179): protocadherin 12/17/18, delta 2 [K16499, K28837]
* PCDH18 (120308381): protocadherin 12/17/18, delta 2 [K16499]
* 120309730: protocadherin 12/17/18, delta 2 [K16499]
* PCDH17 (120310616): protocadherin 12/17/18, delta 2 [K16499]
* PCDH15 (120318829): protocadherin-15 [K16500]
* FAT1 (120298797): protocadherin Fat 1/3 [K16506]
* FAT3 (120300186): protocadherin Fat 1/3 [K16506]
* FAT2 (120306899): protocadherin Fat 1/3 [K16506]
* DCHS1 (120310025): protocadherin-16/23 [K16507]
* 120300278: LOW QUALITY PROTEIN: uncharacterized protein LOC120300278 [K16669]
* LIMD1 (120304965): LIM domain-containing protein [K16682]
* WTIP (120312652): LIM domain-containing protein [K16682]
* NF2 (120303211): merlin isoform X1 [K16684]
* 120309244: merlin-like isoform X1 [K16684]
* WWC1 (120312530): protein KIBRA [K16685]
* SAV1 (120301827): scaffold protein salvador [K16686]
* YAP1 (120297724): transcriptional coactivator YAP1 [K16687]
* WWTR1 (120314646): WW domain-containing transcription regulator protein 1 [K16820]
* ACTR2 (120307853): actin-related protein 2 [K17260]
* ROCK2 (120302849): rho-associated protein kinase 2 isoform X1 [K17388; EC 2.7.11.39]
* ACTR3 (120301250): actin-related protein 3 [K18584]
* ACTR3B (120310332): actin-related protein 3B isoform X1 [K18584]
* SHOC2 (120313036): leucine-rich repeat protein SHOC2 [K19613]
* ANKRD6 (120307892): ankyrin repeat domain-containing protein 6 [K21435]
* USH1C (120308498): harmonin [K21877]
* USH1G (120307768): Usher syndrome type-1G protein [K21878]
* TMC4 (120304467): transmembrane channel-like protein [K21988]
* TMC2 (120305302): transmembrane channel-like protein [K21988]
* TMC6 (120308607): transmembrane channel-like protein [K21988]
* TMC3 (120315265): transmembrane channel-like protein [K21988]
* TMC7 (120315620): transmembrane channel-like protein [K21988]
* TMC5 (120315711): transmembrane channel-like protein [K21988]
* TMC1 (120315917): transmembrane channel-like protein [K21988]
* CDH26 (120314229): cadherin 26 [K22658]
* LIMA1 (120316543): LIM domain and actin-binding protein 1 isoform X1 [K23026]
* EVL (120306442): Ena/VASP-like protein [K23487]
* CTNND2 (120301759): catenin delta-2 isoform X1 [K23491]
* LHFPL5 (120298977): LHFPL tetraspan subfamily member protein [K23893]
* 120299556: LHFPL tetraspan subfamily member protein [K23893]
* LHFPL2 (120312297): LHFPL tetraspan subfamily member protein [K23893]
* LHFPL6 (120312514): LHFPL tetraspan subfamily member protein [K23893]
* LHFPL4 (120313340): LHFPL tetraspan subfamily member protein [K23893]
* LHFPL3 (120317314): LHFPL tetraspan subfamily member protein [K23893]
* TMIE (120318060): transmembrane inner ear expressed protein [K23907]
* PKP3 (120312478): plakophilin 3 [K28841]

Name of this pathway: Cadherin signaling - Crotalus tigris (Tiger rattlesnake)
KEGG pathway ctig04519
